# Cell cycle organisation > mitosis and meiosis > meiotic recombination > meiotic crossover > class II interference-insensitive crossover pathway > MUS81-independent pathway > endonuclease (FAN1)

Organism: Lactuca sativa
Source: MapMan bin assignment (PLAZA 5.0)

Genes assigned to this bin (1):
- Lsat_1_v5_gn_1_69581

Identifier: 13.3.5.5.2.2.1
Parent bin: Cell cycle organisation > mitosis and meiosis > meiotic recombination > meiotic crossover > class II interference-insensitive crossover pathway > MUS81-independent pathway
